ONIVA01G29960 targets (part 7 of 7)
Oryza nivara, PlantRegMap

Method: promoter scan with the factor's binding motif, no further support

Genes with the motif in their promoter, continued:
ONIVA10G10240, ONIVA10G10280, ONIVA10G10290, ONIVA10G10330, ONIVA10G10350, ONIVA10G10360, ONIVA10G10370, ONIVA10G10400, ONIVA10G10410, ONIVA10G10420, ONIVA10G10440, ONIVA10G10460, ONIVA10G10530, ONIVA10G10590, ONIVA10G10630, ONIVA10G10640, ONIVA10G10660, ONIVA10G10670, ONIVA10G10690, ONIVA10G10700, ONIVA10G10710, ONIVA10G10740, ONIVA10G10750, ONIVA10G10760, ONIVA10G10770,
ONIVA10G10820, ONIVA10G10830, ONIVA10G10840, ONIVA10G10920, ONIVA10G10980, ONIVA10G11010, ONIVA10G11080, ONIVA10G11210, ONIVA10G11320, ONIVA10G11380, ONIVA10G11410, ONIVA10G11420, ONIVA10G11440, ONIVA10G11460, ONIVA10G11480, ONIVA10G11490, ONIVA10G11500, ONIVA10G11520, ONIVA10G11560, ONIVA10G11590, ONIVA10G11600, ONIVA10G11610, ONIVA10G11620, ONIVA10G11630, ONIVA10G11660,
ONIVA10G11670, ONIVA10G11680, ONIVA10G11690, ONIVA10G11700, ONIVA10G11730, ONIVA10G11760, ONIVA10G11770, ONIVA10G11790, ONIVA10G11820, ONIVA10G11840, ONIVA10G11870, ONIVA10G11900, ONIVA10G11970, ONIVA10G11980, ONIVA10G11990, ONIVA10G12000, ONIVA10G12010, ONIVA10G12030, ONIVA10G12040, ONIVA10G12080, ONIVA10G12090, ONIVA10G12100, ONIVA10G12110, ONIVA10G12120, ONIVA10G12180,
ONIVA10G12190, ONIVA10G12200, ONIVA10G12210, ONIVA10G12250, ONIVA10G12260, ONIVA10G12290, ONIVA10G12320, ONIVA10G12350, ONIVA10G12370, ONIVA10G12390, ONIVA10G12410, ONIVA10G12420, ONIVA10G12440, ONIVA10G12460, ONIVA10G12470, ONIVA10G12480, ONIVA10G12500, ONIVA10G12520, ONIVA10G12530, ONIVA10G12550, ONIVA10G12560, ONIVA10G12580, ONIVA10G12600, ONIVA10G12630, ONIVA10G12670,
ONIVA10G12680, ONIVA10G12710, ONIVA10G12720, ONIVA10G12730, ONIVA10G12830, ONIVA10G12840, ONIVA10G12850, ONIVA10G12860, ONIVA10G12870, ONIVA10G12880, ONIVA10G12900, ONIVA10G12950, ONIVA10G13010, ONIVA10G13030, ONIVA10G13080, ONIVA10G13110, ONIVA10G13180, ONIVA10G13190, ONIVA10G13210, ONIVA10G13220, ONIVA10G13250, ONIVA10G13330, ONIVA10G13370, ONIVA10G13380, ONIVA10G13430,
ONIVA10G13510, ONIVA10G13570, ONIVA10G13580, ONIVA10G13630, ONIVA10G13640, ONIVA10G13670, ONIVA10G13720, ONIVA10G13750, ONIVA10G13770, ONIVA10G13780, ONIVA10G13790, ONIVA10G13800, ONIVA10G13840, ONIVA10G13900, ONIVA10G13920, ONIVA10G13940, ONIVA10G13980, ONIVA10G13990, ONIVA10G14080, ONIVA10G14100, ONIVA10G14170, ONIVA10G14290, ONIVA10G14310, ONIVA10G14350, ONIVA10G14360,
ONIVA10G14370, ONIVA10G14430, ONIVA10G14490, ONIVA10G14500, ONIVA10G14520, ONIVA10G14560, ONIVA10G14570, ONIVA10G14600, ONIVA10G14620, ONIVA10G14650, ONIVA10G14660, ONIVA10G14720, ONIVA10G14740, ONIVA10G14750, ONIVA10G14760, ONIVA10G14780, ONIVA10G14810, ONIVA10G14840, ONIVA10G14850, ONIVA10G14860, ONIVA10G14870, ONIVA10G14900, ONIVA10G14920, ONIVA10G14940, ONIVA10G14990,
ONIVA10G15040, ONIVA10G15050, ONIVA10G15080, ONIVA10G15090, ONIVA10G15140, ONIVA10G15180, ONIVA10G15190, ONIVA10G15210, ONIVA10G15220, ONIVA10G15250, ONIVA10G15270, ONIVA10G15300, ONIVA10G15330, ONIVA10G15360, ONIVA10G15370, ONIVA10G15390, ONIVA10G15400, ONIVA10G15420, ONIVA10G15430, ONIVA10G15440, ONIVA10G15550, ONIVA10G15560, ONIVA10G15590, ONIVA10G15620, ONIVA10G15630,
ONIVA10G15650, ONIVA10G15670, ONIVA10G15700, ONIVA10G15730, ONIVA10G15760, ONIVA10G15810, ONIVA10G15830, ONIVA10G15840, ONIVA10G15860, ONIVA10G15900, ONIVA10G15950, ONIVA10G15980, ONIVA10G15990, ONIVA10G16010, ONIVA10G16090, ONIVA10G16110, ONIVA10G16130, ONIVA10G16140, ONIVA10G16170, ONIVA10G16180, ONIVA10G16190, ONIVA10G16210, ONIVA10G16230, ONIVA10G16270, ONIVA10G16280,
ONIVA10G16300, ONIVA10G16310, ONIVA10G16320, ONIVA10G16380, ONIVA10G16460, ONIVA10G16480, ONIVA10G16490, ONIVA10G16520, ONIVA10G16550, ONIVA10G16580, ONIVA10G16650, ONIVA10G16670, ONIVA10G16680, ONIVA10G16690, ONIVA10G16700, ONIVA10G16710, ONIVA10G16720, ONIVA10G16740, ONIVA10G16770, ONIVA10G16800, ONIVA10G16810, ONIVA10G16820, ONIVA10G16850, ONIVA10G16860, ONIVA10G16890,
ONIVA10G16900, ONIVA10G16910, ONIVA10G16940, ONIVA10G16950, ONIVA10G16960, ONIVA10G16970, ONIVA10G16980, ONIVA10G16990, ONIVA10G17020, ONIVA10G17030, ONIVA10G17080, ONIVA10G17110, ONIVA10G17150, ONIVA10G17170, ONIVA10G17190, ONIVA10G17200, ONIVA10G17210, ONIVA10G17220, ONIVA10G17230, ONIVA10G17250, ONIVA10G17290, ONIVA10G17300, ONIVA10G17320, ONIVA10G17350, ONIVA10G17390,
ONIVA10G17400, ONIVA10G17410, ONIVA10G17480, ONIVA10G17490, ONIVA10G17520, ONIVA10G17540, ONIVA10G17550, ONIVA10G17560, ONIVA10G17570, ONIVA10G17580, ONIVA10G17590, ONIVA10G17610, ONIVA10G17620, ONIVA10G17630, ONIVA10G17650, ONIVA10G17680, ONIVA10G17730, ONIVA10G17760, ONIVA10G17810, ONIVA10G17870, ONIVA10G17900, ONIVA10G17910, ONIVA10G17920, ONIVA10G17970, ONIVA10G18010,
ONIVA10G18020, ONIVA10G18030, ONIVA10G18040, ONIVA10G18050, ONIVA10G18060, ONIVA10G18070, ONIVA10G18130, ONIVA10G18140, ONIVA10G18150, ONIVA10G18170, ONIVA10G18180, ONIVA10G18190, ONIVA10G18220, ONIVA10G18240, ONIVA10G18310, ONIVA10G18350, ONIVA10G18430, ONIVA10G18440, ONIVA10G18470, ONIVA10G18480, ONIVA10G18490, ONIVA10G18500, ONIVA10G18560, ONIVA10G18620, ONIVA10G18650,
ONIVA10G18660, ONIVA10G18740, ONIVA10G18750, ONIVA10G18780, ONIVA10G18850, ONIVA10G18900, ONIVA10G18950, ONIVA10G18970, ONIVA10G18990, ONIVA10G19010, ONIVA10G19030, ONIVA10G19040, ONIVA10G19060, ONIVA10G19070, ONIVA10G19100, ONIVA10G19130, ONIVA10G19220, ONIVA10G19250, ONIVA10G19260, ONIVA10G19270, ONIVA10G19300, ONIVA10G19310, ONIVA10G19320, ONIVA10G19400, ONIVA10G19410,
ONIVA10G19440, ONIVA10G19500, ONIVA10G19530, ONIVA10G19630, ONIVA10G19650, ONIVA10G19660, ONIVA10G19670, ONIVA10G19720, ONIVA10G19730, ONIVA10G19760, ONIVA10G19780, ONIVA10G19800, ONIVA10G19840, ONIVA10G19860, ONIVA10G19880, ONIVA10G19890, ONIVA10G19970, ONIVA10G20000, ONIVA10G20010, ONIVA10G20020, ONIVA10G20030, ONIVA10G20040, ONIVA10G20070, ONIVA10G20090, ONIVA10G20190,
ONIVA10G20220, ONIVA10G20230, ONIVA10G20240, ONIVA10G20250, ONIVA10G20270, ONIVA10G20290, ONIVA10G20330, ONIVA10G20360, ONIVA10G20370, ONIVA10G20420, ONIVA10G20430, ONIVA10G20450, ONIVA10G20460, ONIVA10G20500, ONIVA10G20520, ONIVA10G20530, ONIVA10G20540, ONIVA10G20550, ONIVA10G20580, ONIVA10G20610, ONIVA10G20630, ONIVA10G20680, ONIVA10G20700, ONIVA10G20710, ONIVA10G20730,
ONIVA10G20740, ONIVA10G20750, ONIVA10G20760, ONIVA10G20770, ONIVA10G20840, ONIVA10G20850, ONIVA10G20900, ONIVA10G20910, ONIVA10G20930, ONIVA10G20950, ONIVA10G20960, ONIVA10G20980, ONIVA10G20990, ONIVA10G21000, ONIVA10G21010, ONIVA10G21020, ONIVA10G21050, ONIVA10G21060, ONIVA10G21070, ONIVA10G21110, ONIVA10G21120, ONIVA10G21140, ONIVA10G21160, ONIVA10G21190, ONIVA10G21200,
ONIVA10G21260, ONIVA10G21270, ONIVA10G21280, ONIVA10G21290, ONIVA10G21310, ONIVA10G21320, ONIVA10G21360, ONIVA10G21400, ONIVA10G21410, ONIVA10G21440, ONIVA10G21470, ONIVA10G21480, ONIVA10G21490, ONIVA10G21500, ONIVA10G21530, ONIVA10G21550, ONIVA10G21570, ONIVA10G21580, ONIVA10G21590, ONIVA10G21600, ONIVA10G21630, ONIVA10G21720, ONIVA10G21740, ONIVA10G21760, ONIVA10G21770,
ONIVA10G21800, ONIVA10G21850, ONIVA10G21900, ONIVA10G21910, ONIVA10G21920, ONIVA10G21930, ONIVA10G21940, ONIVA10G22010, ONIVA10G22020, ONIVA10G22040, ONIVA10G22050, ONIVA10G22070, ONIVA10G22090, ONIVA10G22130, ONIVA10G22170, ONIVA10G22190, ONIVA10G22200, ONIVA11G00030, ONIVA11G00090, ONIVA11G00130, ONIVA11G00140, ONIVA11G00150, ONIVA11G00160, ONIVA11G00170, ONIVA11G00190,
ONIVA11G00230, ONIVA11G00250, ONIVA11G00300, ONIVA11G00320, ONIVA11G00340, ONIVA11G00350, ONIVA11G00360, ONIVA11G00460, ONIVA11G00470, ONIVA11G00480, ONIVA11G00510, ONIVA11G00530, ONIVA11G00540, ONIVA11G00650, ONIVA11G00690, ONIVA11G00710, ONIVA11G00830, ONIVA11G00910, ONIVA11G00930, ONIVA11G00950, ONIVA11G01040, ONIVA11G01050, ONIVA11G01120, ONIVA11G01130, ONIVA11G01250,
ONIVA11G01270, ONIVA11G01310, ONIVA11G01370, ONIVA11G01380, ONIVA11G01410, ONIVA11G01480, ONIVA11G01500, ONIVA11G01510, ONIVA11G01530, ONIVA11G01540, ONIVA11G01550, ONIVA11G01680, ONIVA11G01700, ONIVA11G01710, ONIVA11G01730, ONIVA11G01740, ONIVA11G01760, ONIVA11G01830, ONIVA11G01850, ONIVA11G01890, ONIVA11G01920, ONIVA11G01980, ONIVA11G02100, ONIVA11G02140, ONIVA11G02160,
ONIVA11G02170, ONIVA11G02180, ONIVA11G02200, ONIVA11G02230, ONIVA11G02280, ONIVA11G02300, ONIVA11G02330, ONIVA11G02360, ONIVA11G02370, ONIVA11G02440, ONIVA11G02460, ONIVA11G02510, ONIVA11G02520, ONIVA11G02600, ONIVA11G02680, ONIVA11G02700, ONIVA11G02770, ONIVA11G02780, ONIVA11G02790, ONIVA11G02840, ONIVA11G02880, ONIVA11G02950, ONIVA11G03040, ONIVA11G03050, ONIVA11G03060,
ONIVA11G03080, ONIVA11G03120, ONIVA11G03130, ONIVA11G03140, ONIVA11G03150, ONIVA11G03160, ONIVA11G03180, ONIVA11G03200, ONIVA11G03210, ONIVA11G03240, ONIVA11G03270, ONIVA11G03280, ONIVA11G03320, ONIVA11G03330, ONIVA11G03350, ONIVA11G03360, ONIVA11G03450, ONIVA11G03500, ONIVA11G03520, ONIVA11G03530, ONIVA11G03560, ONIVA11G03570, ONIVA11G03620, ONIVA11G03640, ONIVA11G03650,
ONIVA11G03660, ONIVA11G03680, ONIVA11G03700, ONIVA11G03710, ONIVA11G03750, ONIVA11G03810, ONIVA11G03910, ONIVA11G03920, ONIVA11G03930, ONIVA11G03940, ONIVA11G03950, ONIVA11G03960, ONIVA11G03980, ONIVA11G04000, ONIVA11G04010, ONIVA11G04030, ONIVA11G04050, ONIVA11G04090, ONIVA11G04170, ONIVA11G04180, ONIVA11G04200, ONIVA11G04210, ONIVA11G04220, ONIVA11G04240, ONIVA11G04250,
ONIVA11G04330, ONIVA11G04340, ONIVA11G04350, ONIVA11G04360, ONIVA11G04370, ONIVA11G04390, ONIVA11G04440, ONIVA11G04460, ONIVA11G04500, ONIVA11G04520, ONIVA11G04550, ONIVA11G04560, ONIVA11G04570, ONIVA11G04620, ONIVA11G04630, ONIVA11G04640, ONIVA11G04650, ONIVA11G04660, ONIVA11G04700, ONIVA11G04710, ONIVA11G04720, ONIVA11G04750, ONIVA11G04780, ONIVA11G04800, ONIVA11G04890,
ONIVA11G04920, ONIVA11G04950, ONIVA11G04980, ONIVA11G04990, ONIVA11G05000, ONIVA11G05010, ONIVA11G05020, ONIVA11G05080, ONIVA11G05100, ONIVA11G05120, ONIVA11G05170, ONIVA11G05180, ONIVA11G05190, ONIVA11G05210, ONIVA11G05260, ONIVA11G05290, ONIVA11G05310, ONIVA11G05400, ONIVA11G05410, ONIVA11G05420, ONIVA11G05450, ONIVA11G05520, ONIVA11G05550, ONIVA11G05580, ONIVA11G05600,
ONIVA11G05640, ONIVA11G05650, ONIVA11G05690, ONIVA11G05720, ONIVA11G05750, ONIVA11G05770, ONIVA11G05790, ONIVA11G05820, ONIVA11G05840, ONIVA11G05890, ONIVA11G05900, ONIVA11G05910, ONIVA11G05940, ONIVA11G05990, ONIVA11G06000, ONIVA11G06010, ONIVA11G06020, ONIVA11G06070, ONIVA11G06100, ONIVA11G06160, ONIVA11G06250, ONIVA11G06290, ONIVA11G06340, ONIVA11G06350, ONIVA11G06360,
ONIVA11G06440, ONIVA11G06560, ONIVA11G06570, ONIVA11G06590, ONIVA11G06600, ONIVA11G06630, ONIVA11G06660, ONIVA11G06670, ONIVA11G06680, ONIVA11G06690, ONIVA11G06730, ONIVA11G06740, ONIVA11G06780, ONIVA11G06840, ONIVA11G06850, ONIVA11G06880, ONIVA11G06920, ONIVA11G06950, ONIVA11G06960, ONIVA11G07050, ONIVA11G07070, ONIVA11G07180, ONIVA11G07190, ONIVA11G07200, ONIVA11G07230,
ONIVA11G07340, ONIVA11G07390, ONIVA11G07410, ONIVA11G07420, ONIVA11G07450, ONIVA11G07460, ONIVA11G07480, ONIVA11G07530, ONIVA11G07540, ONIVA11G07720, ONIVA11G07750, ONIVA11G07780, ONIVA11G07830, ONIVA11G07870, ONIVA11G07890, ONIVA11G07910, ONIVA11G07940, ONIVA11G07990, ONIVA11G08010, ONIVA11G08020, ONIVA11G08040, ONIVA11G08050, ONIVA11G08090, ONIVA11G08100, ONIVA11G08110,
ONIVA11G08120, ONIVA11G08150, ONIVA11G08160, ONIVA11G08170, ONIVA11G08180, ONIVA11G08230, ONIVA11G08250, ONIVA11G08260, ONIVA11G08290, ONIVA11G08300, ONIVA11G08310, ONIVA11G08350, ONIVA11G08390, ONIVA11G08450, ONIVA11G08460, ONIVA11G08470, ONIVA11G08480, ONIVA11G08520, ONIVA11G08530, ONIVA11G08550, ONIVA11G08570, ONIVA11G08620, ONIVA11G08640, ONIVA11G08700, ONIVA11G08760,
ONIVA11G08770, ONIVA11G08780, ONIVA11G08790, ONIVA11G08800, ONIVA11G08840, ONIVA11G08900, ONIVA11G08920, ONIVA11G08930, ONIVA11G08940, ONIVA11G08950, ONIVA11G08970, ONIVA11G08980, ONIVA11G09010, ONIVA11G09040, ONIVA11G09050, ONIVA11G09120, ONIVA11G09130, ONIVA11G09140, ONIVA11G09150, ONIVA11G09170, ONIVA11G09220, ONIVA11G09320, ONIVA11G09390, ONIVA11G09400, ONIVA11G09410,
ONIVA11G09420, ONIVA11G09470, ONIVA11G09500, ONIVA11G09540, ONIVA11G09590, ONIVA11G09620, ONIVA11G09670, ONIVA11G09710, ONIVA11G09780, ONIVA11G09800, ONIVA11G09860, ONIVA11G09870, ONIVA11G09880, ONIVA11G09890, ONIVA11G09900, ONIVA11G10000, ONIVA11G10040, ONIVA11G10060, ONIVA11G10070, ONIVA11G10110, ONIVA11G10130, ONIVA11G10150, ONIVA11G10160, ONIVA11G10180, ONIVA11G10300,
ONIVA11G10320, ONIVA11G10470, ONIVA11G10480, ONIVA11G10510, ONIVA11G10530, ONIVA11G10550, ONIVA11G10580, ONIVA11G10590, ONIVA11G10610, ONIVA11G10760, ONIVA11G10770, ONIVA11G10790, ONIVA11G10800, ONIVA11G10820, ONIVA11G10830, ONIVA11G10860, ONIVA11G10910, ONIVA11G10920, ONIVA11G11060, ONIVA11G11070, ONIVA11G11080, ONIVA11G11120, ONIVA11G11260, ONIVA11G11270, ONIVA11G11300,
ONIVA11G11400, ONIVA11G11420, ONIVA11G11470, ONIVA11G11520, ONIVA11G11530, ONIVA11G11580, ONIVA11G11600, ONIVA11G11620, ONIVA11G11630, ONIVA11G11640, ONIVA11G11660, ONIVA11G11690, ONIVA11G11770, ONIVA11G11790, ONIVA11G11800, ONIVA11G11840, ONIVA11G11860, ONIVA11G11880, ONIVA11G11910, ONIVA11G11920, ONIVA11G11960, ONIVA11G12050, ONIVA11G12070, ONIVA11G12220, ONIVA11G12230,
ONIVA11G12280, ONIVA11G12300, ONIVA11G12320, ONIVA11G12330, ONIVA11G12340, ONIVA11G12350, ONIVA11G12380, ONIVA11G12390, ONIVA11G12430, ONIVA11G12470, ONIVA11G12480, ONIVA11G12500, ONIVA11G12630, ONIVA11G12640, ONIVA11G12740, ONIVA11G12870, ONIVA11G12880, ONIVA11G12890, ONIVA11G12930, ONIVA11G12950, ONIVA11G12960, ONIVA11G12980, ONIVA11G12990, ONIVA11G13000, ONIVA11G13020,
ONIVA11G13080, ONIVA11G13110, ONIVA11G13140, ONIVA11G13160, ONIVA11G13170, ONIVA11G13180, ONIVA11G13210, ONIVA11G13220, ONIVA11G13300, ONIVA11G13410, ONIVA11G13470, ONIVA11G13480, ONIVA11G13530, ONIVA11G13540, ONIVA11G13560, ONIVA11G13610, ONIVA11G13640, ONIVA11G13650, ONIVA11G13690, ONIVA11G13730, ONIVA11G13820, ONIVA11G13990, ONIVA11G14020, ONIVA11G14180, ONIVA11G14190,
ONIVA11G14200, ONIVA11G14260, ONIVA11G14280, ONIVA11G14300, ONIVA11G14330, ONIVA11G14360, ONIVA11G14420, ONIVA11G14440, ONIVA11G14450, ONIVA11G14460, ONIVA11G14470, ONIVA11G14480, ONIVA11G14490, ONIVA11G14560, ONIVA11G14600, ONIVA11G14650, ONIVA11G14660, ONIVA11G14680, ONIVA11G14730, ONIVA11G14760, ONIVA11G14780, ONIVA11G14810, ONIVA11G14840, ONIVA11G14850, ONIVA11G14870,
ONIVA11G14880, ONIVA11G14920, ONIVA11G14930, ONIVA11G14940, ONIVA11G14960, ONIVA11G15020, ONIVA11G15050, ONIVA11G15070, ONIVA11G15090, ONIVA11G15110, ONIVA11G15120, ONIVA11G15130, ONIVA11G15150, ONIVA11G15160, ONIVA11G15170, ONIVA11G15200, ONIVA11G15220, ONIVA11G15240, ONIVA11G15290, ONIVA11G15310, ONIVA11G15320, ONIVA11G15330, ONIVA11G15360, ONIVA11G15400, ONIVA11G15410,
ONIVA11G15430, ONIVA11G15510, ONIVA11G15540, ONIVA11G15570, ONIVA11G15590, ONIVA11G15610, ONIVA11G15630, ONIVA11G15660, ONIVA11G15670, ONIVA11G15680, ONIVA11G15690, ONIVA11G15710, ONIVA11G15730, ONIVA11G15770, ONIVA11G15780, ONIVA11G15800, ONIVA11G15830, ONIVA11G15840, ONIVA11G15850, ONIVA11G15890, ONIVA11G15910, ONIVA11G16000, ONIVA11G16080, ONIVA11G16110, ONIVA11G16120,
ONIVA11G16150, ONIVA11G16160, ONIVA11G16190, ONIVA11G16210, ONIVA11G16220, ONIVA11G16280, ONIVA11G16290, ONIVA11G16330, ONIVA11G16340, ONIVA11G16370, ONIVA11G16400, ONIVA11G16440, ONIVA11G16450, ONIVA11G16460, ONIVA11G16480, ONIVA11G16490, ONIVA11G16550, ONIVA11G16560, ONIVA11G16580, ONIVA11G16590, ONIVA11G16610, ONIVA11G16690, ONIVA11G16710, ONIVA11G16730, ONIVA11G16800,
ONIVA11G16860, ONIVA11G16910, ONIVA11G16960, ONIVA11G17040, ONIVA11G17060, ONIVA11G17110, ONIVA11G17180, ONIVA11G17190, ONIVA11G17230, ONIVA11G17270, ONIVA11G17300, ONIVA11G17310, ONIVA11G17320, ONIVA11G17350, ONIVA11G17360, ONIVA11G17380, ONIVA11G17400, ONIVA11G17410, ONIVA11G17440, ONIVA11G17460, ONIVA11G17470, ONIVA11G17480, ONIVA11G17500, ONIVA11G17520, ONIVA11G17540,
ONIVA11G17570, ONIVA11G17580, ONIVA11G17630, ONIVA11G17770, ONIVA11G17850, ONIVA11G17890, ONIVA11G17910, ONIVA11G17920, ONIVA11G17930, ONIVA11G17960, ONIVA11G17980, ONIVA11G18010, ONIVA11G18040, ONIVA11G18060, ONIVA11G18070, ONIVA11G18140, ONIVA11G18170, ONIVA11G18230, ONIVA11G18270, ONIVA11G18320, ONIVA11G18330, ONIVA11G18340, ONIVA11G18360, ONIVA11G18380, ONIVA11G18400,
ONIVA11G18410, ONIVA11G18430, ONIVA11G18440, ONIVA11G18460, ONIVA11G18470, ONIVA11G18530, ONIVA11G18590, ONIVA11G18600, ONIVA11G18620, ONIVA11G18630, ONIVA11G18650, ONIVA11G18660, ONIVA11G18670, ONIVA11G18750, ONIVA11G18760, ONIVA11G18770, ONIVA11G18790, ONIVA11G18800, ONIVA11G18820, ONIVA11G18840, ONIVA11G18880, ONIVA11G18940, ONIVA11G18970, ONIVA11G18980, ONIVA11G18990,
ONIVA11G19030, ONIVA11G19040, ONIVA11G19050, ONIVA11G19110, ONIVA11G19120, ONIVA11G19130, ONIVA11G19140, ONIVA11G19150, ONIVA11G19180, ONIVA11G19200, ONIVA11G19230, ONIVA11G19240, ONIVA11G19270, ONIVA11G19280, ONIVA11G19290, ONIVA11G19300, ONIVA11G19360, ONIVA11G19380, ONIVA11G19470, ONIVA11G19480, ONIVA11G19520, ONIVA11G19550, ONIVA11G19610, ONIVA11G19630, ONIVA11G19650,
ONIVA11G19660, ONIVA11G19680, ONIVA11G19690, ONIVA11G19710, ONIVA11G19740, ONIVA11G19870, ONIVA11G19940, ONIVA11G19970, ONIVA11G19980, ONIVA11G19990, ONIVA11G20000, ONIVA11G20030, ONIVA11G20040, ONIVA11G20050, ONIVA11G20060, ONIVA11G20080, ONIVA11G20090, ONIVA11G20140, ONIVA11G20260, ONIVA11G20300, ONIVA11G20310, ONIVA11G20370, ONIVA11G20400, ONIVA11G20420, ONIVA11G20480,
ONIVA11G20500, ONIVA11G20510, ONIVA11G20520, ONIVA11G20530, ONIVA11G20580, ONIVA11G20650, ONIVA11G20670, ONIVA11G20700, ONIVA11G20720, ONIVA11G20810, ONIVA11G20860, ONIVA11G20880, ONIVA11G21000, ONIVA11G21050, ONIVA11G21060, ONIVA11G21100, ONIVA11G21120, ONIVA11G21130, ONIVA11G21190, ONIVA11G21200, ONIVA11G21220, ONIVA11G21240, ONIVA11G21250, ONIVA11G21280, ONIVA11G21290,
ONIVA11G21300, ONIVA11G21330, ONIVA11G21340, ONIVA11G21350, ONIVA11G21370, ONIVA11G21400, ONIVA11G21410, ONIVA11G21430, ONIVA11G21440, ONIVA11G21460, ONIVA11G21480, ONIVA11G21530, ONIVA11G21580, ONIVA11G21610, ONIVA11G21640, ONIVA11G21660, ONIVA11G21670, ONIVA11G21700, ONIVA11G21710, ONIVA11G21730, ONIVA11G21800, ONIVA11G21910, ONIVA11G21920, ONIVA11G21940, ONIVA11G21960,
ONIVA11G22000, ONIVA11G22090, ONIVA11G22110, ONIVA11G22150, ONIVA11G22160, ONIVA11G22200, ONIVA11G22210, ONIVA11G22220, ONIVA11G22230, ONIVA11G22310, ONIVA11G22330, ONIVA11G22360, ONIVA11G22470, ONIVA11G22550, ONIVA11G22590, ONIVA11G22690, ONIVA11G22710, ONIVA11G22750, ONIVA11G22760, ONIVA11G22850, ONIVA11G22990, ONIVA11G23070, ONIVA11G23080, ONIVA11G23090, ONIVA11G23110,
ONIVA11G23130, ONIVA11G23160, ONIVA11G23170, ONIVA11G23180, ONIVA11G23200, ONIVA11G23260, ONIVA11G23300, ONIVA11G23310, ONIVA11G23320, ONIVA11G23360, ONIVA11G23400, ONIVA12G00070, ONIVA12G00130, ONIVA12G00150, ONIVA12G00160, ONIVA12G00200, ONIVA12G00220, ONIVA12G00230, ONIVA12G00240, ONIVA12G00250, ONIVA12G00260, ONIVA12G00310, ONIVA12G00410, ONIVA12G00450, ONIVA12G00460,
ONIVA12G00490, ONIVA12G00510, ONIVA12G00630, ONIVA12G00700, ONIVA12G00740, ONIVA12G00750, ONIVA12G00780, ONIVA12G00790, ONIVA12G00890, ONIVA12G00930, ONIVA12G00940, ONIVA12G00950, ONIVA12G00980, ONIVA12G00990, ONIVA12G01090, ONIVA12G01120, ONIVA12G01140, ONIVA12G01190, ONIVA12G01220, ONIVA12G01230, ONIVA12G01250, ONIVA12G01260, ONIVA12G01280, ONIVA12G01330, ONIVA12G01390,
ONIVA12G01460, ONIVA12G01490, ONIVA12G01540, ONIVA12G01560, ONIVA12G01580, ONIVA12G01590, ONIVA12G01600, ONIVA12G01610, ONIVA12G01640, ONIVA12G01650, ONIVA12G01680, ONIVA12G01790, ONIVA12G01820, ONIVA12G01850, ONIVA12G01870, ONIVA12G01910, ONIVA12G01920, ONIVA12G01960, ONIVA12G01990, ONIVA12G02020, ONIVA12G02090, ONIVA12G02160, ONIVA12G02200, ONIVA12G02220, ONIVA12G02250,
ONIVA12G02270, ONIVA12G02360, ONIVA12G02370, ONIVA12G02380, ONIVA12G02420, ONIVA12G02430, ONIVA12G02440, ONIVA12G02450, ONIVA12G02470, ONIVA12G02490, ONIVA12G02500, ONIVA12G02510, ONIVA12G02530, ONIVA12G02560, ONIVA12G02570, ONIVA12G02610, ONIVA12G02620, ONIVA12G02630, ONIVA12G02650, ONIVA12G02670, ONIVA12G02700, ONIVA12G02720, ONIVA12G02780, ONIVA12G02790, ONIVA12G02860,
ONIVA12G02880, ONIVA12G02890, ONIVA12G02990, ONIVA12G03020, ONIVA12G03040, ONIVA12G03060, ONIVA12G03090, ONIVA12G03140, ONIVA12G03180, ONIVA12G03190, ONIVA12G03220, ONIVA12G03230, ONIVA12G03300, ONIVA12G03310, ONIVA12G03330, ONIVA12G03390, ONIVA12G03400, ONIVA12G03420, ONIVA12G03440, ONIVA12G03480, ONIVA12G03490, ONIVA12G03550, ONIVA12G03610, ONIVA12G03630, ONIVA12G03640,
ONIVA12G03680, ONIVA12G03690, ONIVA12G03700, ONIVA12G03710, ONIVA12G03720, ONIVA12G03770, ONIVA12G03790, ONIVA12G03800, ONIVA12G03810, ONIVA12G03820, ONIVA12G03830, ONIVA12G03840, ONIVA12G03900, ONIVA12G03910, ONIVA12G03940, ONIVA12G03950, ONIVA12G03980, ONIVA12G04010, ONIVA12G04030, ONIVA12G04040, ONIVA12G04080, ONIVA12G04090, ONIVA12G04120, ONIVA12G04130, ONIVA12G04150,
ONIVA12G04160, ONIVA12G04170, ONIVA12G04190, ONIVA12G04200, ONIVA12G04240, ONIVA12G04290, ONIVA12G04320, ONIVA12G04330, ONIVA12G04340, ONIVA12G04360, ONIVA12G04390, ONIVA12G04400, ONIVA12G04410, ONIVA12G04420, ONIVA12G04430, ONIVA12G04470, ONIVA12G04500, ONIVA12G04550, ONIVA12G04570, ONIVA12G04610, ONIVA12G04630, ONIVA12G04640, ONIVA12G04670, ONIVA12G04720, ONIVA12G04740,
ONIVA12G04750, ONIVA12G04780, ONIVA12G04810, ONIVA12G04860, ONIVA12G04870, ONIVA12G04880, ONIVA12G04910, ONIVA12G05000, ONIVA12G05010, ONIVA12G05100, ONIVA12G05170, ONIVA12G05190, ONIVA12G05200, ONIVA12G05220, ONIVA12G05240, ONIVA12G05280, ONIVA12G05290, ONIVA12G05340, ONIVA12G05380, ONIVA12G05480, ONIVA12G05560, ONIVA12G05580, ONIVA12G05610, ONIVA12G05680, ONIVA12G05740,
ONIVA12G05750, ONIVA12G05810, ONIVA12G05830, ONIVA12G05840, ONIVA12G05870, ONIVA12G05910, ONIVA12G05950, ONIVA12G05960, ONIVA12G05970, ONIVA12G06090, ONIVA12G06130, ONIVA12G06150, ONIVA12G06180, ONIVA12G06190, ONIVA12G06240, ONIVA12G06250, ONIVA12G06300, ONIVA12G06370, ONIVA12G06410, ONIVA12G06460, ONIVA12G06470, ONIVA12G06480, ONIVA12G06560, ONIVA12G06590, ONIVA12G06650,
ONIVA12G06710, ONIVA12G06740, ONIVA12G06780, ONIVA12G06800, ONIVA12G06830, ONIVA12G06850, ONIVA12G06860, ONIVA12G06920, ONIVA12G06940, ONIVA12G06970, ONIVA12G07020, ONIVA12G07030, ONIVA12G07070, ONIVA12G07090, ONIVA12G07100, ONIVA12G07130, ONIVA12G07160, ONIVA12G07170, ONIVA12G07190, ONIVA12G07210, ONIVA12G07240, ONIVA12G07260, ONIVA12G07290, ONIVA12G07300, ONIVA12G07310,
ONIVA12G07400, ONIVA12G07430, ONIVA12G07440, ONIVA12G07450, ONIVA12G07470, ONIVA12G07490, ONIVA12G07500, ONIVA12G07510, ONIVA12G07590, ONIVA12G07600, ONIVA12G07680, ONIVA12G07690, ONIVA12G07710, ONIVA12G07810, ONIVA12G07820, ONIVA12G07830, ONIVA12G07840, ONIVA12G07860, ONIVA12G07870, ONIVA12G07910, ONIVA12G07920, ONIVA12G07980, ONIVA12G08050, ONIVA12G08150, ONIVA12G08160,
ONIVA12G08190, ONIVA12G08230, ONIVA12G08240, ONIVA12G08250, ONIVA12G08260, ONIVA12G08280, ONIVA12G08300, ONIVA12G08320, ONIVA12G08350, ONIVA12G08370, ONIVA12G08410, ONIVA12G08430, ONIVA12G08440, ONIVA12G08450, ONIVA12G08500, ONIVA12G08510, ONIVA12G08530, ONIVA12G08540, ONIVA12G08570, ONIVA12G08580, ONIVA12G08690, ONIVA12G08700, ONIVA12G08710, ONIVA12G08720, ONIVA12G08730,
ONIVA12G08770, ONIVA12G08800, ONIVA12G08880, ONIVA12G08890, ONIVA12G08910, ONIVA12G08930, ONIVA12G09000, ONIVA12G09020, ONIVA12G09030, ONIVA12G09050, ONIVA12G09070, ONIVA12G09080, ONIVA12G09110, ONIVA12G09220, ONIVA12G09250, ONIVA12G09280, ONIVA12G09340, ONIVA12G09400, ONIVA12G09410, ONIVA12G09440, ONIVA12G09460, ONIVA12G09500, ONIVA12G09540, ONIVA12G09550, ONIVA12G09590,
ONIVA12G09600, ONIVA12G09620, ONIVA12G09670, ONIVA12G09700, ONIVA12G09710, ONIVA12G09730, ONIVA12G09740, ONIVA12G09750, ONIVA12G09780, ONIVA12G09790, ONIVA12G09810, ONIVA12G09820, ONIVA12G09830, ONIVA12G09870, ONIVA12G09900, ONIVA12G09910, ONIVA12G09940, ONIVA12G09970, ONIVA12G10000, ONIVA12G10030, ONIVA12G10080, ONIVA12G10130, ONIVA12G10140, ONIVA12G10150, ONIVA12G10170,
ONIVA12G10180, ONIVA12G10200, ONIVA12G10210, ONIVA12G10220, ONIVA12G10270, ONIVA12G10330, ONIVA12G10530, ONIVA12G10560, ONIVA12G10570, ONIVA12G10580, ONIVA12G10610, ONIVA12G10620, ONIVA12G10640, ONIVA12G10660, ONIVA12G10680, ONIVA12G10690, ONIVA12G10700, ONIVA12G10720, ONIVA12G10730, ONIVA12G10740, ONIVA12G10760, ONIVA12G10770, ONIVA12G10810, ONIVA12G10910, ONIVA12G11000,
ONIVA12G11050, ONIVA12G11070, ONIVA12G11080, ONIVA12G11200, ONIVA12G11210, ONIVA12G11220, ONIVA12G11230, ONIVA12G11240, ONIVA12G11250, ONIVA12G11260, ONIVA12G11300, ONIVA12G11350, ONIVA12G11470, ONIVA12G11480, ONIVA12G11490, ONIVA12G11560, ONIVA12G11570, ONIVA12G11660, ONIVA12G11670, ONIVA12G11680, ONIVA12G11710, ONIVA12G11730, ONIVA12G11770, ONIVA12G11800, ONIVA12G11810,
ONIVA12G11820, ONIVA12G11840, ONIVA12G11850, ONIVA12G11940, ONIVA12G11960, ONIVA12G11970, ONIVA12G11980, ONIVA12G12030, ONIVA12G12040, ONIVA12G12070, ONIVA12G12080, ONIVA12G12090, ONIVA12G12140, ONIVA12G12150, ONIVA12G12160, ONIVA12G12170, ONIVA12G12190, ONIVA12G12200, ONIVA12G12210, ONIVA12G12230, ONIVA12G12240, ONIVA12G12250, ONIVA12G12260, ONIVA12G12270, ONIVA12G12370,
ONIVA12G12390, ONIVA12G12400, ONIVA12G12420, ONIVA12G12430, ONIVA12G12450, ONIVA12G12580, ONIVA12G12590, ONIVA12G12600, ONIVA12G12640, ONIVA12G12690, ONIVA12G12700, ONIVA12G12710, ONIVA12G12730, ONIVA12G12760, ONIVA12G12770, ONIVA12G12790, ONIVA12G12800, ONIVA12G12820, ONIVA12G12840, ONIVA12G12950, ONIVA12G12970, ONIVA12G12980, ONIVA12G12990, ONIVA12G13030, ONIVA12G13050,
ONIVA12G13060, ONIVA12G13070, ONIVA12G13100, ONIVA12G13120, ONIVA12G13140, ONIVA12G13150, ONIVA12G13170, ONIVA12G13190, ONIVA12G13230, ONIVA12G13250, ONIVA12G13260, ONIVA12G13270, ONIVA12G13290, ONIVA12G13300, ONIVA12G13320, ONIVA12G13340, ONIVA12G13370, ONIVA12G13400, ONIVA12G13410, ONIVA12G13420, ONIVA12G13450, ONIVA12G13500, ONIVA12G13510, ONIVA12G13580, ONIVA12G13590,
ONIVA12G13620, ONIVA12G13660, ONIVA12G13690, ONIVA12G13700, ONIVA12G13720, ONIVA12G13730, ONIVA12G13760, ONIVA12G13780, ONIVA12G13820, ONIVA12G13840, ONIVA12G13850, ONIVA12G13860, ONIVA12G13870, ONIVA12G13890, ONIVA12G13900, ONIVA12G13920, ONIVA12G13940, ONIVA12G13960, ONIVA12G13980, ONIVA12G13990, ONIVA12G14010, ONIVA12G14020, ONIVA12G14040, ONIVA12G14080, ONIVA12G14120,
ONIVA12G14130, ONIVA12G14170, ONIVA12G14190, ONIVA12G14200, ONIVA12G14220, ONIVA12G14270, ONIVA12G14310, ONIVA12G14320, ONIVA12G14350, ONIVA12G14400, ONIVA12G14420, ONIVA12G14450, ONIVA12G14470, ONIVA12G14490, ONIVA12G14510, ONIVA12G14550, ONIVA12G14580, ONIVA12G14590, ONIVA12G14640, ONIVA12G14680, ONIVA12G14710, ONIVA12G14720, ONIVA12G14730, ONIVA12G14750, ONIVA12G14770,
ONIVA12G14800, ONIVA12G14820, ONIVA12G14830, ONIVA12G14860, ONIVA12G14870, ONIVA12G14900, ONIVA12G14910, ONIVA12G14960, ONIVA12G14970, ONIVA12G14990, ONIVA12G15000, ONIVA12G15020, ONIVA12G15040, ONIVA12G15070, ONIVA12G15080, ONIVA12G15100, ONIVA12G15120, ONIVA12G15130, ONIVA12G15160, ONIVA12G15230, ONIVA12G15250, ONIVA12G15280, ONIVA12G15300, ONIVA12G15380, ONIVA12G15400,
ONIVA12G15430, ONIVA12G15440, ONIVA12G15460, ONIVA12G15470, ONIVA12G15550, ONIVA12G15560, ONIVA12G15590, ONIVA12G15600, ONIVA12G15700, ONIVA12G15720, ONIVA12G15730, ONIVA12G15740, ONIVA12G15770, ONIVA12G15800, ONIVA12G15820, ONIVA12G15850, ONIVA12G15860, ONIVA12G15920, ONIVA12G15930, ONIVA12G15940, ONIVA12G15950, ONIVA12G15970, ONIVA12G15980, ONIVA12G15990, ONIVA12G16010,
ONIVA12G16090, ONIVA12G16100, ONIVA12G16130, ONIVA12G16160, ONIVA12G16190, ONIVA12G16200, ONIVA12G16240, ONIVA12G16250, ONIVA12G16290, ONIVA12G16350, ONIVA12G16360, ONIVA12G16380, ONIVA12G16390, ONIVA12G16410, ONIVA12G16420, ONIVA12G16450, ONIVA12G16460, ONIVA12G16530, ONIVA12G16540, ONIVA12G16570, ONIVA12G16580, ONIVA12G16600, ONIVA12G16610, ONIVA12G16620, ONIVA12G16630,
ONIVA12G16640, ONIVA12G16660, ONIVA12G16670, ONIVA12G16690, ONIVA12G16700, ONIVA12G16730, ONIVA12G16740, ONIVA12G16780, ONIVA12G16790, ONIVA12G16810, ONIVA12G16820, ONIVA12G16840, ONIVA12G16870, ONIVA12G16880, ONIVA12G16890, ONIVA12G16900, ONIVA12G16920, ONIVA12G16960, ONIVA12G17010, ONIVA12G17040, ONIVA12G17050, ONIVA12G17070, ONIVA12G17090, ONIVA12G17100, ONIVA12G17110,
ONIVA12G17130, ONIVA12G17140, ONIVA12G17150, ONIVA12G17160, ONIVA12G17190, ONIVA12G17200, ONIVA12G17210, ONIVA12G17250, ONIVA12G17270, ONIVA12G17280, ONIVA12G17300, ONIVA12G17310, ONIVA12G17330, ONIVA12G17340, ONIVA12G17360, ONIVA12G17370, ONIVA12G17380, ONIVA12G17430, ONIVA12G17440, ONIVA12G17480, ONIVA12G17500, ONIVA12G17550, ONIVA12G17570, ONIVA12G17580, ONIVA12G17600,
ONIVA12G17610, ONIVA12G17630, ONIVA12G17640, ONIVA12G17650, ONIVA12G17660, ONIVA12G17670, ONIVA12G17710, ONIVA12G17720, ONIVA12G17740, ONIVA12G17750, ONIVA12G17770, ONIVA12G17780, ONIVA12G17790, ONIVA12G17820, ONIVA12G17830, ONIVA12G17850, ONIVA12G17870, ONIVA12G17890, ONIVA12G17910, ONIVA12G17930, ONIVA12G17940, ONIVA12G17960, ONIVA12G17970, ONIVA12G17980, ONIVA12G18010,
ONIVA12G18030, ONIVA12G18040, ONIVA12G18090, ONIVA12G18150, ONIVA12G18160, ONIVA12G18170, ONIVA12G18190, ONIVA12G18210, ONIVA12G18230, ONIVA12G18240, ONIVA12G18260, ONIVA12G18270, ONIVA12G18280, ONIVA12G18340, ONIVA12G18350, ONIVA12G18370, ONIVA12G18410, ONIVA12G18420, ONIVA12G18430, ONIVA12G18440, ONIVA12G18450, ONIVA12G18460, ONIVA12G18470, ONIVA12G18500, ONIVA12G18520,
ONIVA12G18540, ONIVA12G18550, ONIVA12G18590, ONIVA12G18600, ONIVA12G18620, ONIVA12G18680, ONIVA12G18730, ONIVA12G18760, ONIVA12G18800, ONIVA12G18850, ONIVA12G18890, ONIVA12G18980
